Heme biosynthesis in Petrimonas mucosa ING2-E5A

Genome GCF_900095795.1 (Bacteroidota); 5 of 14 orthologous groups present.

- GlnS, Glutamyl-tRNA synthetase (COG0008; EC 6.1.1.17): ING2E5A_RS03055 (WP_092032789.1, 510 aa), ING2E5A_RS06845 (WP_071136775.1, 565 aa)
  tRNA(Glu) + L-glutamate + ATP = L-glutamyl-tRNA(Glu) + AMP + diphosphate
- HemD, Uroporphyrinogen-III synthase (COG1587; EC 4.2.1.75): ING2E5A_RS12095 (WP_071137618.1, 255 aa)
  hydroxymethylbilane = uroporphyrinogen III + H2O
- HemN, Coproporphyrinogen III oxidase, SAM-dependent (COG0635; EC 1.3.98.3): ING2E5A_RS07715 (WP_071136907.1, 375 aa)
  coproporphyrinogen III + 2 S-adenosyl-L-methionine = protoporphyrinogen IX + 2 5'-deoxyadenosine + 2 L-methionine + 2 CO2
- FldA, Protoporphyrinogen IX dehydrogenase (menaquionone) (COG0716; EC 1.3.5.3): ING2E5A_RS02185 (WP_071135999.1, 166 aa), ING2E5A_RS12465 (WP_071137680.1, 168 aa)
  protoporphyrinogen IX + 3 a quinone = protoporphyrin IX + 3 a quinol
- HemH, Protoheme ferro-lyase (ferrochelatase) (COG0276; EC 4.99.1.1): ING2E5A_RS11235 (WP_071137467.1, 321 aa)
Not found in this genome: HemA (COG0373), HemL (COG0001), HemB (COG0113), HemC (COG0181), HemE (COG0407), HemF (COG0408), HemY (COG1232), HemJ (COG1981), CysG2 (COG1648)
